# Regulation of actin cytoskeleton - Labeo rohita (rohu)
KEGG pathway lroh04810
Organism: Labeo rohita (rohu) (Eukaryotes > Animals > Fishes > Cypriniformes)
Derived from the reference map by orthology, which does not show that the pathway is active here.
Class: Cellular Processes > Cell motility

Interactions and regulation (reference wiring, genes placed by orthology):
  Key: -> activation, -| inhibition, => induced expression, =| repressed expression, --- binding, -+- dissociation, ..> indirect effect, -/- lost interaction, ... state change.
  1-Acyl-sn-glycerol 3-phosphate -> lpar1 group (lpar1, lpar2b, lpar2a, lpar4)
  lpar1 group -> gna12a/gna13b/gna13a
  gna12a/gna13b/gna13a -> arhgef1/arhgef12b/arhgef12a
  arhgef1/arhgef12b/arhgef12a -> rhoac group (rhoac, rhoca, rhoaa, rhoab, 127157396 [RHOA])
  rhoac group -> rock1/rock2a/rock2b; diaph1/diaph2
  rhoac group -| rac1a group (rac1a, rac1b, rac2, rac3b, rac3a, 127164254 [RAC1], 127178200 [RAC1], 127158366 [RAC1], 127168243 [RAC1])
  rac1a group -> iqgap1/iqgap2/iqgap3; baiap2b/baiap2a/zgc:158689; pak1 group (pak1, pak2b, pak2a, pak4, pak5, pak6b, 127162623 [PAK3], 127179937 [PAK6])
  rac1a group -| the complex of abi2a/abi2b + nckap1/nckap1l + cyfip2/cyfip1
  pak1 group phosphorylates arhgef6/arhgef7a/arhgef7b and limk1a/limk1b/limk2
  pak1 group -| mylka group (mylka, mylk2, mylk5, mylkb, mylk4a, mylk3, mylk4b, 127155714 [MYLK]) (phosphorylation)
  arhgef6/arhgef7a/arhgef7b -> git1; rac1a group
  arhgef6/arhgef7a/arhgef7b -| arhgef1/arhgef12b/arhgef12a
  git1 -| pxnb
  mylka group phosphorylates myl2b group (myl2b, myl2a, myl7, myl9a, myl9b, myl10, myl12.1, myl12.2, mylpfb, mylpfa)
  limk1a/limk1b/limk2 -| cfl1/cfl2/cfl1l (phosphorylation)
  the complex of abi2a/abi2b + nckap1/nckap1l + cyfip2/cyfip1 -| the complex of wasf1 + brk1
  the complex of wasf1 + brk1 -> actr2b group (actr2b, actr2a, actr3b, actr3, arpc1a, arpc1b, arpc2, arpc3, arpc4, arpc4l, arpc5la, arpc5lb, arpc5a, arpc5b, zgc:101810, zgc:86896)
  baiap2b/baiap2a/zgc:158689 -> wasf2
  wasf2 -> actr2b group
  rock1/rock2a/rock2b -> myl2b group
  rock1/rock2a/rock2b phosphorylates slc9a1b/slc9a1a, pip5k1bb group (pip5k1bb, pip5k1aa, pip5k1ca, pip5k1ba, pip5k1ab, pip5k1cb, pip4k2ca, pip4k2aa, pip4k2cb, pip4k2ab, pikfyve) and limk1a/limk1b/limk2
  rock1/rock2a/rock2b -| ppp1cc group (ppp1cc, ppp1caa, ppp1cb, ppp1cab, ppp1r12a, zmp:0000001167, ppp1r12c, 127168285 [PPP1C], 127154606 [PPP1R12B]) (phosphorylation)
  pip5k1bb group is linked to vclb/vcla and actn1/actn4 via 1-Phosphatidyl-D-myo-inositol 4,5-bisphosphate/1-Phosphatidyl-1D-myo-inositol 3,4-bisphosphate
  slc9a1b/slc9a1a -> ezra group (ezra, ezrb, msnb, msna, 127153612 [RDX])
  ppp1cc group -| myl2b group (dephosphorylation)
  diaph1/diaph2 -> pfn4 group (pfn4, pfn1, pfn2a, 127153716 [PFN])
  cxcl12b/cxcl12a -> cxcr4b/cxcr4a
  cxcr4b/cxcr4a -> gna12a/gna13b/gna13a
  f2 -> f2r group (f2r, 127151989 [F2R], 127151993 [F2R], 127151994 [F2R], 127151996 [F2R], 127152188 [F2R], 127152190 [F2R], 127152191 [F2R], 127152192 [F2R], 127152193 [F2R])
  f2r group -> gna12a/gna13b/gna13a
  insb/ins/127163542 [INS] -> egfra group (egfra, fgfr1b, fgfr1a, fgfr2, fgfr3, fgfr4, pdgfra, pdgfrb, 127156110 [EGFR])
  egfra group -> sos1/sos2
  sos1/sos2 -> hrasa group (hrasa, hrasb, kras, nras, rras, rras2, mrasb, mrasa, zgc:55558)
  hrasa group -> araf group (araf, braf, raf1a, raf1b, mos); pik3cd group (pik3cd, pik3cb, pik3ca, pik3r2, pik3r1, pik3r3b, zgc:158659); arhgef6
  araf group phosphorylates map2k1/map2k2b/map2k2a
  map2k1/map2k2b/map2k2a phosphorylates mapk1/mapk3
  mapk1/mapk3 -| rock1/rock2a/rock2b (phosphorylation)
  arhgef6 -> rac1a group
  egf group (egf, fgf1a, fgf1b, fgf2, fgf24, fgf18a, fgf22, fgf20b, fgf6b, fgf16, fgf5, fgf10b, fgf8b, fgf6a, fgf18b, fgf7, fgf20a, fgf4, fgf10a, fgf3, fgf8a, fgf17, fgf19, fgf21, fgf23, pdgfbb, pdgfaa, pdgfab, pdgfba, pdgfc, pdgfd, 127156480 [FGF23]) -> egfra group
  fn1a -> itga1 group (itga1, itga2.2, itga2b, itga3b, itga3a, itga4, itga5, itga6a, itga6l, itga6b, itga7, itga8, itga9, itga10, itga11b, itga11a, itgav, zmp:0000001082, itgae.2, itgb1a, itgb2, itgb3b, itgb3a, itgb4, itgb5, itgb6, itgb7, itgb8, 127170715 [ITGAL], 127158770 [ITGAL], 127161238 [ITGAL], 127173805 [ITGAM], 127160516 [ITGAM], 127173806 [ITGAM], 127159242 [ITGAX], 127173648 [ITGAX], 127175891 [ITGB1])
  itga1 group -> src; the complex of crk/crkl + bcar1 + ptk2ab/ptk2aa
  src phosphorylates arhgap35b/arhgap35a
  arhgap35b/arhgap35a -| rhoac group
  the complex of crk/crkl + bcar1 + ptk2ab/ptk2aa -> dock1
  dock1 -> rac1a group
  Acetylcholine -> bdkrb1 group (bdkrb1, bdkrb2, chrm1a, chrm1b, chrm2a, chrm2b, chrm3a, chrm3b, chrm4b, chrm4a, chrm5a, chrm5b, si:dkey-63b1.1)
  bdkrb1 group -> gng12b/gng12a
  gng12b/gng12a -> fgd1/fgd; pak1 group
  fgd1/fgd -> cdc42l2/cdc42l/cdc42
  cdc42l2/cdc42l/cdc42 -> pak1 group; iqgap1/iqgap2/iqgap3; diaph2/diaph3; waslb/wasla
  diaph2/diaph3 -> baiap2b/baiap2a/zgc:158689
  waslb/wasla -> actr2b group
  kng1 -> bdkrb1 group
  c5 group (c5, c6.2, c7b, c7a, c8a, c8g, c9, 127176073 [C8B]) -> akt2l group (akt2l, akt3b, akt1, akt2, akt3a, 127151836 [AKT])
  akt2l group -> rgcc/si:dkey-27i16.2 (phosphorylation)
  rgcc/si:dkey-27i16.2 -> rhoac group
  vav3a group (vav3a, vav3b, vav2, tiam1a, 127164113 [VAV]) is linked to pik3cd group via Phosphatidylinositol-3,4,5-trisphosphate
  vav3a group -> rac1a group
  apc/apc2 -> spata13/arhgef4
  spata13/arhgef4 -> rac1a group
  actb1/actb2 --- actr2b group
  actb1/actb2 --- cfl1/cfl2/cfl1l; pfn4 group; tmsb2/tmsb4x/tmsb
  ssh1a group (ssh1a, ssh2a, ssh1b, ssh2b, si:ch211-203d1.3) dephosphorylates cfl1/cfl2/cfl1l
  myh9a group (myh9a, myh11a, myh10, 127163351 [MYH9s]) --- actb1/actb2; myl2b group
  vclb/vcla is linked to pip5k1bb group via 1-Phosphatidyl-D-myo-inositol 4,5-bisphosphate/1-Phosphatidyl-1D-myo-inositol 3,4-bisphosphate
  pip5k1bb group -| scinlb group (scinlb, gsnb, scinla, gsna, scin)

Genes:
  lpar1 (127172286): lysophosphatidic acid receptor 1 [K04289]
  lpar2b (127163985): lysophosphatidic acid receptor 2b isoform X1 [K04291]
  lpar2a (127163222): lysophosphatidic acid receptor 2a [K04291]
  lpar4 (127159146): lysophosphatidic acid receptor 4 [K04275]
  cxcl12b (127153474): chemokine (C-X-C motif) ligand 12b (stromal cell-derived factor 1) [K10031]
  cxcl12a (127174727): chemokine (C-X-C motif) ligand 12a (stromal cell-derived factor 1) [K10031]
  cxcr4b (127171224): C-X-C chemokine receptor type 4b [K04189]
  cxcr4a (127166295): C-X-C chemokine receptor type 4a [K04189]
  f2 (127168348): prothrombin [K01313; EC 3.4.21.5]
  f2r (127164683): proteinase-activated receptor 1 [K03914]
  127151989: proteinase-activated receptor 1-like isoform X1 [K03914]
  127151993: proteinase-activated receptor 1-like [K03914]
  127151994: proteinase-activated receptor 1-like [K03914]
  127151996: proteinase-activated receptor 1-like isoform X1 [K03914]
  127152188: proteinase-activated receptor 1-like [K03914]
  127152190: proteinase-activated receptor 1-like [K03914]
  127152191: proteinase-activated receptor 1-like [K03914]
  127152192: proteinase-activated receptor 1-like [K03914]
  127152193: proteinase-activated receptor 1-like [K03914]
  127163542: insulin [K04526]
  insb (127176089): preproinsulin b [K04526]
  ins (127164980): insulin [K04526]
  egf (127175864): pro-epidermal growth factor [K04357]
  fgf1a (127176456): putative fibroblast growth factor 1 [K18496]
  fgf1b (127152732): fibroblast growth factor 1b [K18496]
  fgf2 (127176164): fibroblast growth factor 2 [K18497]
  fgf24 (127175796): fibroblast growth factor 24 isoform X1 [K04358]
  fgf18a (127175978): fibroblast growth factor 18a isoform X1 [K04358]
  fgf22 (127153769): fibroblast growth factor 22 [K04358]
  fgf20b (127176067): fibroblast growth factor 20b [K04358]
  fgf6b (127164486): fibroblast growth factor 6b [K04358]
  fgf16 (127176482): fibroblast growth factor 16 [K04358]
  fgf5 (127164903): fibroblast growth factor 5 [K04358]
  fgf10b (127165580): fibroblast growth factor 10b [K04358]
  fgf8b (127171948): fibroblast growth factor 8b isoform X1 [K04358]
  fgf6a (127156481): fibroblast growth factor 6a [K04358]
  fgf18b (127172475): fibroblast growth factor 18b [K04358]
  fgf7 (127157456): fibroblast growth factor 7 [K04358]
  fgf20a (127168077): fibroblast growth factor 20a [K04358]
  fgf4 (127168485): fibroblast growth factor 4 [K04358]
  fgf10a (127152264): fibroblast growth factor 10a [K04358]
  fgf3 (127168576): fibroblast growth factor 3 [K04358]
  fgf8a (127174689): LOW QUALITY PROTEIN: fibroblast growth factor 8 [K04358]
  fgf17 (127169363): fibroblast growth factor 17 isoform X1 [K04358]
  fgf19 (127167790): fibroblast growth factor 19 [K22603]
  fgf21 (127163180): fibroblast growth factor 21 [K22429]
  fgf23 (127164405): fibroblast growth factor 23 [K22428]
  127156480: uncharacterized protein LOC127156480 [K22428]
  pdgfbb (127162991): uncharacterized protein pdgfbb [K04359]
  pdgfaa (127153154): platelet-derived growth factor alpha polypeptide a isoform X1 [K04359]
  pdgfab (127163317): platelet-derived growth factor alpha polypeptide b isoform X1 [K04359]
  pdgfba (127153680): uncharacterized protein si:ch211-79m20.1 [K17386]
  pdgfc (127176608): platelet-derived growth factor C [K05450]
  pdgfd (127177739): platelet-derived growth factor D isoform X1 [K05450]
  egfra (127176285): epidermal growth factor receptor [K04361; EC 2.7.10.1]
  127156110: epidermal growth factor receptor [K04361; EC 2.7.10.1]
  fgfr1b (127172252): LOW QUALITY PROTEIN: fibroblast growth factor receptor 1b [K04362; EC 2.7.10.1]
  fgfr1a (127169481): fibroblast growth factor receptor 1-A isoform X1 [K04362; EC 2.7.10.1]
  fgfr2 (127175355): fibroblast growth factor receptor 2 isoform X1 [K05093; EC 2.7.10.1]
  fgfr3 (127175122): LOW QUALITY PROTEIN: fibroblast growth factor receptor 3 [K05094; EC 2.7.10.1]
  fgfr4 (127152664): fibroblast growth factor receptor 4 [K05095; EC 2.7.10.1]
  pdgfra (127183147): platelet-derived growth factor receptor alpha [K04363; EC 2.7.10.1]
  pdgfrb (127176102): platelet-derived growth factor receptor beta [K05089; EC 2.7.10.1]
  fn1a (127170881): LOW QUALITY PROTEIN: fibronectin 1a [K05717]
  itga1 (127160000): integrin alpha-1 [K06480]
  itga2.2 (127172447): integrin alpha-2 [K06481]
  itga2b (127155505): integrin alpha-IIb [K06476]
  itga3b (127173940): integrin alpha-3b isoform X1 [K06482]
  itga3a (127163042): integrin alpha-3 [K06482]
  itga4 (127170405): integrin alpha-4 [K06483]
  itga5 (127154577): integrin alpha-5 [K06484]
  itga6a (127170731): integrin alpha-6 isoform X1 [K06485]
  itga6l (127176579): LOW QUALITY PROTEIN: integrin alpha-6 [K06485]
  itga6b (127168635): integrin alpha-6b [K06485]
  itga7 (127173364): integrin alpha-7 isoform X1 [K06583]
  itga8 (127178218): integrin alpha-8 [K06584]
  itga9 (127175258): integrin alpha-9 [K06585]
  itga10 (127178896): integrin alpha-10 [K06586]
  itga11b (127157132): integrin alpha-11 [K06587]
  itga11a (127169002): LOW QUALITY PROTEIN: integrin alpha-11a [K06587]
  itgav (127170570): integrin alpha-V [K06487]
  127170715: integrin alpha-L-like isoform X1 [K05718]
  zmp:0000001082 (127170786): LOW QUALITY PROTEIN: integrin alpha-D [K05718]
  127158770: integrin alpha-L [K05718]
  127161238: integrin alpha-L-like [K05718]
  127173805: LOW QUALITY PROTEIN: integrin alpha-X-like [K06461]
  127160516: LOW QUALITY PROTEIN: integrin alpha-M-like [K06461]
  127173806: integrin alpha-X-like [K06461]
  127159242: integrin alpha-X-like isoform X1 [K06462]
  127173648: integrin alpha-X [K06462]
  itgae.2 (127176995): LOW QUALITY PROTEIN: integrin alpha-E [K06524]
  127175891: integrin beta-1 isoform X1 [K05719]
  itgb1a (127155652): integrin beta-1a isoform X1 [K05719]
  itgb2 (127170701): LOW QUALITY PROTEIN: integrin beta-2 [K06464]
  itgb3b (127173872): LOW QUALITY PROTEIN: integrin beta-3b [K06493]
  itgb3a (127163361): integrin beta-3a [K06493]
  itgb4 (127169510): integrin beta-4 isoform X1 [K06525]
  itgb5 (127170828): integrin beta-5 [K06588]
  itgb6 (127173525): integrin beta-6 [K06589]
  itgb7 (127167365): LOW QUALITY PROTEIN: integrin beta-7 [K06590]
  itgb8 (127182080): integrin beta-8 isoform X1 [K06591]
  kng1 (127153892): kininogen-1 [K03898]
  bdkrb1 (127179759): B1 bradykinin receptor [K03916]
  bdkrb2 (127179760): B2 bradykinin receptor [K03916]
  si:dkey-63b1.1 (127183370): B2 bradykinin receptor [K03916]
  chrm1a (127175822): muscarinic acetylcholine receptor M1 [K04129]
  chrm1b (127164971): muscarinic acetylcholine receptor M1 [K04129]
  chrm2a (127164446): muscarinic acetylcholine receptor M2a [K04130]
  chrm2b (127157024): muscarinic acetylcholine receptor M2 [K04130]
  chrm3a (127180206): muscarinic acetylcholine receptor M3 [K04131]
  chrm3b (127174619): muscarinic acetylcholine receptor M3 [K04131]
  chrm4b (127156396): muscarinic acetylcholine receptor M4 [K04132]
  chrm4a (127168231): muscarinic acetylcholine receptor M4 [K04132]
  chrm5a (127180109): muscarinic acetylcholine receptor M5a [K04133]
  chrm5b (127183503): muscarinic acetylcholine receptor M5b [K04133]
  c5 (127165210): complement C5 [K03994]
  c6.2 (127152155): complement component C6 [K03995]
  c7b (127152341): complement component 7b [K03996]
  c7a (127169644): complement component C7 [K03996]
  c8a (127176063): complement component C8 alpha chain [K03997]
  127176073: complement component C8 beta chain isoform X1 [K03998]
  c8g (127155593): complement component C8 gamma chain [K03999]
  c9 (127165780): complement component C9 [K04000]
  gna12a (127160470): guanine nucleotide-binding protein subunit alpha-12a [K04346]
  gna13b (127158773): guanine nucleotide-binding protein subunit alpha-13b [K04639]
  gna13a (127174542): guanine nucleotide-binding protein subunit alpha-13a [K04639]
  gng12b (127166739): guanine nucleotide-binding protein G(I)/G(S)/G(O) subunit gamma-12 [K04347]
  gng12a (127152626): guanine nucleotide-binding protein G(I)/G(S)/G(O) subunit gamma-12a [K04347]
  fgd1 (127169559): LOW QUALITY PROTEIN: FYVE, RhoGEF and PH domain-containing protein 1 [K05720]
  fgd (127170022): faciogenital dysplasia isoform X1 [K05722]
  ptk2ab (127178815): focal adhesion kinase 1 isoform X1 [K05725; EC 2.7.10.2]
  ptk2aa (127181451): protein tyrosine kinase 2aa isoform X1 [K05725; EC 2.7.10.2]
  bcar1 (127180490): LOW QUALITY PROTEIN: breast cancer anti-estrogen resistance protein 1 [K05726]
  crk (127177264): adapter molecule crk [K04438]
  crkl (127152559): crk-like protein [K04438]
  dock1 (127173764): dedicator of cytokinesis protein 1 isoform X1 [K13708]
  src (127154786): proto-oncogene tyrosine-protein kinase Src isoform X1 [K05704; EC 2.7.10.2]
  sos1 (127172877): LOW QUALITY PROTEIN: son of sevenless homolog 1 [K03099]
  sos2 (127174997): son of sevenless homolog 2 [K03099]
  hrasa (127156808): HRas proto-oncogene, GTPase a [K02833]
  hrasb (127168650): HRas proto-oncogene, GTPase b [K02833]
  kras (127156990): GTPase KRas isoform X1 [K07827]
  zgc:55558 (127160738): GTPase KRas [K07827]
  nras (127169998): GTPase NRas [K07828]
  rras (127163541): ras-related protein R-Ras [K07830]
  rras2 (127168689): ras-related protein R-Ras2 [K07830]
  mrasb (127153332): ras-related protein M-Ras [K07831]
  mrasa (127170844): ras-related protein M-Ras [K07831]
  arhgef6 (127175802): rho guanine nucleotide exchange factor 6 isoform X1 [K05729]
  pik3cd (127154480): phosphatidylinositol 4,5-bisphosphate 3-kinase catalytic subunit delta isoform [K00922; EC 2.7.1.153]
  pik3cb (127177108): LOW QUALITY PROTEIN: phosphatidylinositol 4,5-bisphosphate 3-kinase catalytic subunit beta isoform [K00922; EC 2.7.1.153]
  pik3ca (127172737): phosphatidylinositol 4,5-bisphosphate 3-kinase catalytic subunit alpha isoform [K00922; EC 2.7.1.153]
  zgc:158659 (127162255): phosphatidylinositol 4,5-bisphosphate 3-kinase catalytic subunit alpha isoform [K00922; EC 2.7.1.153]
  pik3r2 (127176088): phosphatidylinositol 3-kinase regulatory subunit beta [K02649]
  pik3r1 (127164849): LOW QUALITY PROTEIN: phosphatidylinositol 3-kinase regulatory subunit alpha [K02649]
  pik3r3b (127166520): phosphoinositide-3-kinase, regulatory subunit 3b (gamma) isoform X1 [K02649]
  127164113: proto-oncogene vav-like isoform X1 [K05730]
  vav3a (127155509): guanine nucleotide exchange factor VAV3 isoform X1 [K05730]
  vav3b (127179977): guanine nucleotide exchange factor VAV3b isoform X1 [K05730]
  vav2 (127153056): guanine nucleotide exchange factor VAV2 isoform X1 [K05730]
  tiam1a (127172545): rho guanine nucleotide exchange factor TIAM1 [K05731]
  araf (127165632): serine/threonine-protein kinase A-Raf [K08845; EC 2.7.11.1]
  braf (127163979): serine/threonine-protein kinase B-raf isoform X1 [K04365; EC 2.7.11.1]
  raf1a (127154571): raf-1 proto-oncogene, serine/threonine kinase a isoform X1 [K04366; EC 2.7.11.1]
  raf1b (127172884): RAF proto-oncogene serine/threonine-protein kinase [K04366; EC 2.7.11.1]
  mos (127177092): proto-oncogene serine/threonine-protein kinase mos [K04367; EC 2.7.11.1]
  map2k1 (127180735): LOW QUALITY PROTEIN: dual specificity mitogen-activated protein kinase kinase 1 [K04368; EC 2.7.12.2]
  map2k2b (127153291): dual specificity mitogen-activated protein kinase kinase 2b [K04369; EC 2.7.12.2]
  map2k2a (127153476): dual specificity mitogen-activated protein kinase kinase 2a [K04369; EC 2.7.12.2]
  mapk1 (127164820): mitogen-activated protein kinase 1 [K04371; EC 2.7.11.24]
  mapk3 (127162808): mitogen-activated protein kinase 3 [K04371; EC 2.7.11.24]
  akt2l (127171830): v-akt murine thymoma viral oncogene homolog 2, like [K04456; EC 2.7.11.1]
  akt3b (127168081): RAC-gamma serine/threonine-protein kinase [K04456; EC 2.7.11.1]
  akt1 (127179883): RAC-alpha serine/threonine-protein kinase [K04456; EC 2.7.11.1]
  127151836: RAC-alpha serine/threonine-protein kinase-like [K04456; EC 2.7.11.1]
  akt2 (127180526): RAC-beta serine/threonine-protein kinase [K04456; EC 2.7.11.1]
  akt3a (127174741): RAC-gamma serine/threonine-protein kinase [K04456; EC 2.7.11.1]
  si:dkey-27i16.2 (127176043): regulator of cell cycle RGCC-like [K26108]
  rgcc (127170982): regulator of cell cycle RGCC [K26108]
  arhgef1 (127177982): rho guanine nucleotide exchange factor 1b isoform X1 [K12330]
  arhgef12b (127165067): rho guanine nucleotide exchange factor 12 isoform X1 [K07532]
  arhgef12a (127177304): LOW QUALITY PROTEIN: rho guanine nucleotide exchange factor 12 [K07532]
  arhgap35b (127164967): rho GTPase-activating protein 35 [K05732]
  arhgap35a (127177429): rho GTPase-activating protein 35 isoform X1 [K05732]
  rhoac (127154872): rho-related GTP-binding protein RhoA-C [K04513]
  rhoca (127166810): ras homolog family member Ca [K04513]
  127157396: rho-related GTP-binding protein RhoA-B-like isoform X1 [K04513]
  rhoaa (127169411): rho-related GTP-binding protein RhoA-A [K04513]
  rhoab (127169606): rho-related GTP-binding protein RhoA-B [K04513]
  127164254: ras-related C3 botulinum toxin substrate 1 [K04392]
  127178200: ras-related C3 botulinum toxin substrate 1-like [K04392]
  127158366: ras-related C3 botulinum toxin substrate 1 [K04392]
  rac1a (127174083): ras-related C3 botulinum toxin substrate 1 [K04392]
  127168243: ras-related C3 botulinum toxin substrate 1-like [K04392]
  rac1b (127162984): ras-related C3 botulinum toxin substrate 1b [K04392]
  rac2 (127163181): ras-related C3 botulinum toxin substrate 2 [K07860]
  rac3b (127174070): ras-related C3 botulinum toxin substrate 3b [K07861]
  rac3a (127163279): ras-related C3 botulinum toxin substrate 3a [K07861]
  cdc42l2 (127154286): cell division cycle 42 like 2 [K04393]
  cdc42l (127178154): cell division cycle 42, like [K04393]
  cdc42 (127173196): cell division control protein 42 homolog isoform X1 [K04393]
  pak1 (127180889): serine/threonine-protein kinase PAK 1 [K04409; EC 2.7.11.1]
  pak2b (127153773): serine/threonine-protein kinase PAK 2b isoform X1 [K04410; EC 2.7.11.1]
  pak2a (127178121): serine/threonine-protein kinase PAK 2a [K04410; EC 2.7.11.1]
  127162623: serine/threonine-protein kinase PAK 3 isoform X1 [K05733; EC 2.7.11.1]
  pak4 (127176800): serine/threonine-protein kinase PAK 4 [K05734; EC 2.7.11.1]
  pak5 (127183356): serine/threonine-protein kinase PAK 5 isoform X1 [K05736; EC 2.7.11.1]
  127179937: serine/threonine-protein kinase PAK 6 [K05735; EC 2.7.11.1]
  pak6b (127182619): serine/threonine-protein kinase PAK 6b [K05735; EC 2.7.11.1]
  arhgef7a (127171155): rho guanine nucleotide exchange factor 7a isoform X1 [K13710]
  arhgef7b (127168093): rho guanine nucleotide exchange factor 7b isoform X1 [K13710]
  git1 (127177099): ARF GTPase-activating protein GIT1 isoform X1 [K05737]
  rock1 (127175390): rho-associated protein kinase 1 isoform X1 [K04514; EC 2.7.11.39]
  rock2a (127175639): rho-associated protein kinase 2 isoform X1 [K17388; EC 2.7.11.39]
  rock2b (127183479): rho-associated protein kinase 2b isoform X1 [K17388; EC 2.7.11.39]
  127155714: LOW QUALITY PROTEIN: myosin light chain kinase, smooth muscle-like [K00907; EC 2.7.11.18]
  mylka (127170918): myosin light chain kinase, smooth muscle isoform X1 [K00907; EC 2.7.11.18]
  mylk2 (127155333): myosin light chain kinase 2, skeletal/cardiac muscle [K00907; EC 2.7.11.18]
  mylk5 (127156493): myosin light chain kinase, smooth muscle isoform X1 [K00907; EC 2.7.11.18]
  mylkb (127167115): myosin light chain kinase, smooth muscle [K00907; EC 2.7.11.18]
  mylk4a (127173158): myosin light chain kinase 2, skeletal/cardiac muscle isoform X1 [K00907; EC 2.7.11.18]
  mylk3 (127168742): myosin light chain kinase 3 isoform X1 [K00907; EC 2.7.11.18]
  mylk4b (127183053): myosin light chain kinase 2, skeletal/cardiac muscle isoform X1 [K00907; EC 2.7.11.18]
  ppp1cc (127165713): serine/threonine-protein phosphatase PP1-gamma catalytic subunit A [K06269; EC 3.1.3.16]
  ppp1caa (127156016): protein phosphatase 1, catalytic subunit, alpha isozyme a [K06269; EC 3.1.3.16]
  ppp1cb (127179450): serine/threonine-protein phosphatase PP1-beta catalytic subunit [K06269; EC 3.1.3.16]
  127168285: serine/threonine-protein phosphatase PP1-beta catalytic subunit [K06269; EC 3.1.3.16]
  ppp1cab (127174333): protein phosphatase 1, catalytic subunit, alpha isozyme b [K06269; EC 3.1.3.16]
  ppp1r12a (127163965): protein phosphatase 1 regulatory subunit 12A isoform X1 [K06270]
  zmp:0000001167 (127156342): protein phosphatase 1 regulatory subunit 12A isoform X1 [K06270]
  127154606: protein phosphatase 1 regulatory subunit 12B isoform X1 [K12329]
  ppp1r12c (127166724): protein phosphatase 1 regulatory subunit 12C [K17457]
  myl2b (127170142): myosin, light chain 2b, regulatory, cardiac, slow [K10351]
  myl2a (127165543): myosin regulatory light chain 2a [K10351]
  myl7 (127169668): myosin regulatory light chain 2, atrial isoform [K12754]
  myl9a (127154432): myosin regulatory light polypeptide 9 isoform X1 [K12755]
  myl9b (127166623): myosin regulatory light polypeptide 9b [K12755]
  myl10 (127172130): myosin regulatory light chain 10 [K12756]
  myl12.1 (127168615): myosin, light chain 12, genome duplicate 1 [K12757]
  myl12.2 (127183079): myosin, light chain 12, genome duplicate 2 [K12757]
  mylpfb (127173696): myosin regulatory light chain 2, skeletal muscle [K12758]
  mylpfa (127163283): myosin regulatory light chain 11 [K12758]
  myh9a (127166705): myosin-9a [K10352]
  myh11a (127166922): myosin-11a isoform X1 [K10352]
  myh10 (127166957): myosin-10 isoform X1 [K10352]
  127163351: myosin-9 isoform X1 [K10352]
  diaph1 (127175882): protein diaphanous homolog 1 isoform X1 [K05740]
  slc9a1b (127182141): sodium/hydrogen exchanger 1b isoform X1 [K05742]
  slc9a1a (127178372): sodium/hydrogen exchanger 1 isoform X1 [K05742]
  pip5k1bb (127169818): phosphatidylinositol 4-phosphate 5-kinase type-1 beta [K00889; EC 2.7.1.68]
  pip5k1aa (127181997): phosphatidylinositol-4-phosphate 5-kinase, type I, alpha, a isoform X1 [K00889; EC 2.7.1.68]
  pip5k1ca (127154013): phosphatidylinositol 4-phosphate 5-kinase type-1 gamma isoform X1 [K00889; EC 2.7.1.68]
  pip5k1ba (127172275): phosphatidylinositol-4-phosphate 5-kinase, type I, beta a isoform X1 [K00889; EC 2.7.1.68]
  pip5k1ab (127178390): phosphatidylinositol 4-phosphate 5-kinase type-1 alpha isoform X1 [K00889; EC 2.7.1.68]
  pip5k1cb (127178528): phosphatidylinositol-4-phosphate 5-kinase, type I, gamma b isoform X1 [K00889; EC 2.7.1.68]
  pip4k2ca (127154758): phosphatidylinositol 5-phosphate 4-kinase type-2 gamma [K00920; EC 2.7.1.149]
  pip4k2aa (127155704): phosphatidylinositol 5-phosphate 4-kinase type-2 alpha [K00920; EC 2.7.1.149]
  pip4k2cb (127161287): phosphatidylinositol 5-phosphate 4-kinase type-2 gamma isoform X1 [K00920; EC 2.7.1.149]
  pip4k2ab (127180668): phosphatidylinositol 5-phosphate 4-kinase type-2 alpha isoform X1 [K00920; EC 2.7.1.149]
  pikfyve (127170850): 1-phosphatidylinositol 3-phosphate 5-kinase isoform X1 [K00921; EC 2.7.1.150]
  limk1a (127157580): LIM domain kinase 1a [K05743; EC 2.7.11.1]
  limk1b (127152882): LOW QUALITY PROTEIN: LIM domain kinase 1 [K05743; EC 2.7.11.1]
  limk2 (127165434): LIM domain kinase 2 [K05744; EC 2.7.11.1]
  diaph2 (127176522): protein diaphanous homolog 2 isoform X1 [K05741, K05745]
  diaph3 (127173477): protein diaphanous homolog 3 [K05745]
  zgc:158689 (127178019): brain-specific angiogenesis inhibitor 1-associated protein 2 [K05627]
  baiap2b (127174005): brain-specific angiogenesis inhibitor 1-associated protein 2 isoform X1 [K05627]
  baiap2a (127163214): brain-specific angiogenesis inhibitor 1-associated protein 2a isoform X1 [K05627]
  waslb (127164375): WASP like actin nucleation promoting factor b isoform X1 [K23612]
  wasla (127156491): WASP like actin nucleation promoting factor a isoform X1 [K23612]
  wasf2 (127182149): wiskott-Aldrich syndrome protein family member 2 [K05748]
  cyfip2 (127175966): cytoplasmic FMR1-interacting protein 2 isoform X1 [K05749]
  cyfip1 (127166676): cytoplasmic FMR1-interacting protein 1 homolog [K05749]
  nckap1 (127170598): nck-associated protein 1 isoform X1 [K05750]
  nckap1l (127173529): nck-associated protein 1-like [K05750]
  abi2a (127170601): abl interactor 2a isoform X1 [K05751]
  abi2b (127166570): abl interactor 2b isoform X1 [K05751]
  brk1 (127172992): probable protein BRICK1 [K05752]
  wasf1 (127182622): actin-binding protein WASF1 isoform X1 [K05753]
  zgc:101810 (127168026): actin-related protein 2 [K17260]
  actr2b (127174872): actin-related protein 2-B [K17260]
  actr2a (127183134): actin-related protein 2-A [K17260]
  actr3b (127155699): actin-related protein 3B isoform X1 [K18584]
  actr3 (127157239): actin-related protein 3 [K18584]
  zgc:86896 (127156406): actin-related protein 2/3 complex subunit 1A-A [K05757]
  arpc1a (127162688): actin-related protein 2/3 complex subunit 1A [K05757]
  arpc1b (127162689): actin-related protein 2/3 complex subunit 1B [K05757]
  arpc2 (127171178): actin-related protein 2/3 complex subunit 2 [K05758]
  arpc3 (127152653): actin-related protein 2/3 complex subunit 3 [K05756]
  arpc4 (127167186): actin-related protein 2/3 complex subunit 4 [K05755]
  arpc4l (127173336): actin related protein 2/3 complex, subunit 4, like [K05755]
  arpc5la (127170279): actin related protein 2/3 complex, subunit 5-like, a [K05754]
  arpc5lb (127165620): actin related protein 2/3 complex, subunit 5-like, b isoform X1 [K05754]
  arpc5a (127179829): actin-related protein 2/3 complex subunit 5a [K05754]
  arpc5b (127151794): actin-related protein 2/3 complex subunit 5b [K05754]
  actb1 (127157202): actin, cytoplasmic 1 [K05692]
  actb2 (127158359): actin, cytoplasmic 2 [K05692]
  127153716: profilin-2 isoform X1 [K05759]
  pfn4 (127180084): profilin-4 isoform X1 [K05759]
  pfn1 (127162272): profilin-1 [K05759]
  pfn2a (127182819): profilin 2a isoform X1 [K05759]
  pxnb (127170116): NAC-alpha domain-containing protein 1 isoform X1 [K05760]
  ezra (127179755): ezrin a isoform X1 [K08007]
  ezrb (127182746): ezrin b [K08007]
  127153612: radixin [K05762]
  msnb (127176408): moesin b isoform X1 [K05763]
  msna (127165037): moesin a isoform X1 [K05763]
  tmsb2 (127176575): thymosin beta [K05764]
  tmsb4x (127171007): thymosin beta-4 [K05764]
  tmsb (127152395): thymosin beta [K05764]
  cfl1 (127176127): cofilin-1 [K05765]
  cfl2 (127180209): cofilin-2 [K05765]
  cfl1l (127174859): non-muscle cofilin 1-like [K05765]
  si:ch211-203d1.3 (127176159): protein phosphatase Slingshot homolog 3 [K05766; EC 3.1.3.16, 3.1.3.48]
  ssh1a (127164962): protein phosphatase Slingshot homolog 1 isoform X1 [K05766; EC 3.1.3.16, 3.1.3.48]
  ssh2a (127177096): protein phosphatase Slingshot homolog 2 isoform X1 [K05766; EC 3.1.3.16, 3.1.3.48]
  ssh1b (127165595): protein phosphatase Slingshot homolog 1 [K05766; EC 3.1.3.16, 3.1.3.48]
  ssh2b (127152396): protein phosphatase Slingshot homolog 2b isoform X1 [K05766; EC 3.1.3.16, 3.1.3.48]
  vclb (127173669): vinculin b [K05700]
  vcla (127174878): vinculin a isoform X1 [K05700]
  iqgap1 (127168354): ras GTPase-activating-like protein IQGAP1 [K16848]
  iqgap2 (127165208): ras GTPase-activating-like protein IQGAP2 [K05767]
  iqgap3 (127178155): ras GTPase-activating-like protein IQGAP3 [K05767]
  scinlb (127176168): LOW QUALITY PROTEIN: scinderin like b [K05768]
  gsnb (127164940): gelsolin b isoform X1 [K05768]
  scinla (127158676): scinderin like a [K05768]
  gsna (127152118): gelsolin a isoform X1 [K05768]
  scin (127181767): adseverin isoform X1 [K05768]
  actn1 (127175692): alpha-actinin-1 isoform X1 [K05699]
  actn4 (127176897): alpha-actinin-4 isoform X1 [K05699]
  apc (127171793): adenomatous polyposis coli protein isoform X1 [K02085]
  apc2 (127172975): LOW QUALITY PROTEIN: adenomatous polyposis coli protein 2 [K02085]
  spata13 (127155759): spermatogenesis-associated protein 13 [K05769]
  arhgef4 (127179927): uncharacterized protein arhgef4 isoform X1 [K05769]

Compounds on the reference map, across all species:
1-Acyl-sn-glycerol 3-phosphate; Acetylcholine; 1-Phosphatidyl-D-myo-inositol 4,5-bisphosphate; Phosphatidylinositol-3,4,5-trisphosphate; 1-Phosphatidyl-1D-myo-inositol 3,4-bisphosphate

Related pathways:
  MAPK signaling pathway; Focal adhesion; Adherens junction
